Pantothenate/CoA biosynthesis in Sulfobacillus acidophilus TPY

Genome GCA_000219855.1 (Clostridia); 7 of 13 orthologous groups present.

- PanB, Ketopantoate hydroxymethyltransferase (COG0413; EC 2.1.2.11): TPY_2616 (AEJ40776.1, 288 aa)
  (6R)-5,10-methylene-5,6,7,8-tetrahydrofolate + 3-methyl-2-oxobutanoate + H2O = 2-dehydropantoate + (6S)-5,6,7,8-tetrahydrofolate
- PanE, Ketopantoate reductase (COG1893; EC 1.1.1.169): TPY_2617 (AEJ40777.1, 317 aa)
  (R)-pantoate + NADP(+) = 2-dehydropantoate + NADPH + H(+)
- PanD, Aspartate 1-decarboxylase (COG0853; EC 4.1.1.11): TPY_0945 (AEJ39135.1, 155 aa), TPY_1671 (AEJ39852.1, 129 aa), TPY_2417 (AEJ40577.1, 131 aa)
  L-aspartate + H(+) = beta-alanine + CO2
- PanC, Pantothenate synthetase (pantoate--beta-alanine ligase, AMP-forming) (COG0414; EC 6.3.2.1): TPY_1564 (AEJ39746.1, 279 aa)
  (R)-pantoate + beta-alanine + ATP = (R)-pantothenate + AMP + diphosphate + H(+)
- CoaBC, Phosphopantothenoylcysteine synthetase (COG0452; EC 4.1.1.36;EC 6.3.2.5): TPY_1135 (AEJ39325.1, 394 aa)
  N-[(R)-4-phosphopantothenoyl]-L-cysteine + H(+) = (R)-4'-phosphopantetheine + CO2; (R)-4'-phosphopantothenate + L-cysteine + CTP = N-[(R)-4-phosphopantothenoyl]-L-cysteine + CMP + diphosphate + H(+)
- CoaD, Phosphopantetheine adenylyltransferase (COG0669; EC 2.7.7.3): TPY_1202 (AEJ39392.1, 162 aa)
  (R)-4'-phosphopantetheine + ATP + H(+) = 3'-dephospho-CoA + diphosphate
- CoaE, Dephospho-CoA kinase (COG0237; EC 2.7.1.24): TPY_0522 (AEJ38721.1, 202 aa), TPY_1060 (AEJ39250.1, 198 aa), TPY_2730 (AEJ40890.1, 180 aa)
  3'-dephospho-CoA + ATP = ADP + CoA + H(+)
Not found in this genome: GadA (COG0076), aPPS (COG1701), CoaA (COG1072), PanK (COG5146), PoK (COG1829), CAB4 (COG1019)
